EMBL GEMs Dactylosporangium aurantiacum NRRL B 8018: Alternate Carbon Metabolism
Organism: Dactylosporangium aurantiacum NRRL B 8018
108 reactions and 137 genes.
The model file names no subsystems; reactions are grouped by the subsystem or pathway that their identifiers have in BiGG, VMH, KEGG or MetaCyc, so a group may be only a fragment of its pathway.

1. S-Propane-1,2-diol facilitated transport
   (S)-Propane-1,2-diol [extracellular space] <=> (S)-Propane-1,2-diol [cytosol]
   Genes: WP_033361791.1 or WP_033362369.1

2. Lacaldehyde reductase (S-propane-1,2-diol forming), EC 1.1.1.77
   H+ + L-Lactaldehyde + NADH <=> (S)-Propane-1,2-diol + NAD+  (cytosol)
   Genes: WP_033361683.1

3. 2-dehydro-D-gluconate reductase (NADH)
   H+ + NADH + 2-Dehydro-D-gluconate => D-Gluconate + NAD+  (cytosol)
   Genes: WP_033361781.1

4. 5-dehydro-D-gluconate reductase, EC 1.1.1.69
   5-Dehydro-D-gluconate + H+ + NADPH <=> D-Gluconate + NADP+  (cytosol)
   Genes: WP_033366996.1

5. Gluconokinase, EC 2.7.1.12
   ATP + D-Gluconate => 6-Phospho-D-gluconate + ADP + H+  (cytosol)
   Genes: WP_033361306.1

6. 2-dehydro-D-gluconate reductase (NADPH), EC 1.1.1.215
   H+ + NADPH + 2-Dehydro-D-gluconate => D-Gluconate + NADP+  (cytosol)
   Genes: WP_033361781.1

7. 2hh24dd hydratase
   H2O + 2-Hydroxyhepta-2-4-dienedioate => 2,4-Dihydroxyhept-2-enedioate  (cytosol)
   Genes: WP_081970827.1

8. 2,4-dihydroxyhept-2-ene-1,7-dioic acid aldolase, EC 4.1.2.52
   2,4-Dihydroxyhept-2-enedioate => Pyruvate + Succinic semialdehyde  (cytosol)

9. 2-dehydro-3-deoxy-6-phosphogalactonate aldolase, EC 4.1.2.55
   2-Dehydro-3-deoxy-D-galactonate 6-phosphate <=> Glyceraldehyde 3-phosphate + Pyruvate  (cytosol)

10. Tagatose-bisphosphate aldolase, EC 4.1.2.40
   D-Tagatose 1,6-biphosphate <=> Dihydroxyacetone phosphate + Glyceraldehyde 3-phosphate  (cytosol)

11. Rhamnulose-1-phosphate aldolase, EC 4.1.2.19
   L-Rhamnulose 1-phosphate <=> Dihydroxyacetone phosphate + L-Lactaldehyde  (cytosol)
   Genes: WP_033359977.1

12. Lactaldehyde dehydrogenase, EC 1.2.1.22
   H2O + L-Lactaldehyde + NAD+ => 2 H+ + L-Lactate + NADH  (cytosol)
   Genes: WP_033356747.1 or WP_033358342.1 or WP_033361979.1

13. Methylisocitrate lyase, EC 4.1.3.30
   Methylisocitrate <=> Pyruvate + Succinate  (cytosol)
   Genes: WP_033356652.1 or WP_033365686.1 or WP_033365743.1

14. 3-oxoacid CoA-transferase (Succinyl-CoA: 3-methylbutanoate)
   Succinyl-CoA + 3-Methylbutanoic acid <=> Succinate + Isovaleryl-CoA  (cytosol)

15. 4-methyl-2-oxopentaoate dehydrogenase (ferredoxin)
   4-Methyl-2-oxopentanoate + CoA + Ferredoxin (oxidized form 4:2) <=> CO2 + H+ + Isovaleryl-CoA + Ferredoxin (reduced form 4:2)  (cytosol)
   Genes: WP_033357413.1 and WP_033357414.1 and WP_033357415.1 and WP_052386223.1

16. Pyruvate synthase
   2-Oxobutanoate + CoA + Ferredoxin (oxidized form 4:2) <=> CO2 + H+ + Propanoyl-CoA + Ferredoxin (reduced form 4:2)  (cytosol)
   Genes: WP_033357413.1 and WP_033357414.1 and WP_033357415.1 and WP_052386223.1

17. 3-methyl-2-oxobutanoate dehydrogenase (ferredoxin)
   3-Methyl-2-oxobutanoate + CoA + Ferredoxin (oxidized form 4:2) <=> CO2 + H+ + Isobutyryl-CoA + Ferredoxin (reduced form 4:2)  (cytosol)
   Genes: WP_033357413.1 and WP_033357414.1 and WP_033357415.1 and WP_052386223.1

18. 3-methyl-2-oxopentanoate dehydrogenase (ferredoxin)
   (S)-3-Methyl-2-oxopentanoate + CoA + Ferredoxin (oxidized form 4:2) <=> CO2 + H+ + 2-Methylbutanoyl-CoA + Ferredoxin (reduced form 4:2)  (cytosol)
   Genes: WP_033357413.1 and WP_033357414.1 and WP_033357415.1 and WP_052386223.1

19. 2-methylcitrate synthase, EC 2.3.3.5
   H2O + Oxaloacetate + Propanoyl-CoA => 2-Methylcitrate + CoA + H+  (cytosol)
   Genes: WP_081971664.1

20. Arbutin 6-phosphate glucohydrolase, EC 3.2.1.86
   Arbutin 6-phosphate + H2O => D-Glucose 6-phosphate + Hydroquinone  (cytosol)
   Genes: WP_033357347.1 or WP_081970900.1

21. Phosphoglucomutase, EC 5.4.2.5
   D-Glucose 1-phosphate <=> D-Glucose 6-phosphate  (cytosol)
   Genes: WP_033357813.1 or WP_033364249.1 or WP_052387632.1 or WP_081970307.1

22. Alpha,alpha-trehalose-phosphate synthase (UDP-forming), EC 2.4.1.15
   D-Glucose 6-phosphate + UDPglucose => H+ + Alpha,alpha'-Trehalose 6-phosphate + UDP  (cytosol)
   Genes: WP_033364093.1

23. Trehalose-6-phosphate hydrolase, EC 3.2.1.93
   H2O + Alpha,alpha'-Trehalose 6-phosphate => D-Glucose 6-phosphate + D-Glucose  (cytosol)
   Genes: WP_033362968.1

24. Xylose isomerase, EC 5.3.1.5
   D-Glucose <=> D-Fructose  (cytosol)
   Genes: WP_033359692.1

25. Hexokinase (D-fructose:ATP), EC 2.7.1.4
   ATP + D-Fructose => ADP + D-Fructose 6-phosphate + H+  (cytosol)
   Genes: WP_033362985.1 or WP_033365780.1 or WP_052387831.1

26. Mannose-6-phosphate isomerase, EC 5.3.1.8
   D-Mannose 6-phosphate <=> D-Fructose 6-phosphate  (cytosol)
   Genes: WP_033362122.1 or WP_033363112.1 or WP_033364627.1

27. Trehalose-phosphatase, EC 3.1.3.12
   H2O + Alpha,alpha'-Trehalose 6-phosphate => Phosphate + Trehalose  (cytosol)
   Genes: WP_033364094.1 or (WP_052386435.1 and WP_081971188.1)

28. Maltose trehalose isomerase, EC 5.4.99.16
   Trehalose <=> Maltose  (cytosol)
   Genes: WP_033362946.1 or WP_033365188.1

29. Amylomaltase (maltotriose), EC 2.4.1.25
   Maltose + Maltotriose => D-Glucose + Maltotetraose  (cytosol)
   Genes: WP_052386565.1

30. Amylomaltase (maltotetraose), EC 2.4.1.25
   Maltose + Maltotetraose => D-Glucose + Maltopentaose  (cytosol)
   Genes: WP_052386565.1

31. Amylomaltase (maltopentaose), EC 2.4.1.25
   Maltose + Maltopentaose => D-Glucose + Maltohexaose  (cytosol)
   Genes: WP_052386565.1

32. Amylomaltase (maltohexaose), EC 2.4.1.25
   Maltose + Maltohexaose => D-Glucose + Maltoheptaose  (cytosol)
   Genes: WP_052386565.1

33. Maltodextrin glucosidase (maltoheptaose), EC 3.2.1.20
   H2O + Maltoheptaose => D-Glucose + Maltohexaose  (cytosol)
   Genes: WP_033364541.1 or WP_033367046.1

34. Maltodextrin glucosidase (maltohexaose), EC 3.2.1.20
   H2O + Maltohexaose => D-Glucose + Maltopentaose  (cytosol)
   Genes: WP_033364541.1 or WP_033367046.1

35. Maltodextrin glucosidase (maltopentaose), EC 3.2.1.74
   H2O + Maltopentaose => D-Glucose + Maltotetraose  (cytosol)
   Genes: WP_033364541.1 or WP_033367046.1

36. Maltodextrin glucosidase (maltotetraose)
   H2O + Maltotetraose => D-Glucose + Maltotriose  (cytosol)
   Genes: WP_033364541.1 or WP_033367046.1

37. Maltodextrin glucosidase (maltotriose), EC 3.2.1.20
   H2O + Maltotriose => D-Glucose + Maltose  (cytosol)
   Genes: WP_033364541.1 or WP_033367046.1

38. Acetate-CoA ligase (ADP-forming), EC 6.2.1.13
   ATP + CoA + Propionate (n-C3:0) => ADP + Phosphate + Propanoyl-CoA  (cytosol)
   Genes: WP_033357514.1

39. N-acetylmuramate 6-phosphate hydrolase, EC 4.2.1.126
   N-acetylmuramate 6-phosphate + H2O => N-Acetyl-D-glucosamine 6-phosphate + D-Lactate  (cytosol)
   Genes: WP_081971640.1

40. N-acetylglucosamine-6-phosphate deacetylase, EC 3.5.1.25
   N-Acetyl-D-glucosamine 6-phosphate + H2O => Acetate + D-Glucosamine 6-phosphate  (cytosol)
   Genes: WP_033363576.1

41. Glucosamine-6-phosphate deaminase, EC 3.5.99.6
   D-Glucosamine 6-phosphate + H2O => D-Fructose 6-phosphate + Ammonium  (cytosol)
   Genes: WP_033367184.1

42. N-acetylmannosamine 6-phosphate epimerase, EC 5.1.3.9
   N-Acetyl-D-mannosamine 6-phosphate <=> N-Acetyl-D-glucosamine 6-phosphate  (cytosol)
   Genes: WP_081970656.1

43. Alcohol dehydrogenase (methanol), EC 1.1.1.244
   Methanol + NAD+ <=> Formaldehyde + H+ + NADH  (cytosol)
   Genes: WP_033361683.1

44. Alcohol dehydrogenase (glycerol), EC 1.1.1.72
   D-Glyceraldehyde + H+ + NADH <=> Glycerol + NAD+  (cytosol)
   Genes: WP_033356747.1 or WP_033361683.1

45. Glycerol kinase, EC 2.7.1.30
   ATP + Glycerol => ADP + Glycerol 3-phosphate + H+  (cytosol)
   Genes: WP_033358463.1 or WP_033359284.1

46. Alcohol dehydrogenase (butanol), EC 1.1.1, 1.1.1.-
   NAD+ + Butanol <=> Butanal + H+ + NADH  (cytosol)
   Genes: WP_033361683.1

47. Aldehyde dehydrogenase (butanal, NAD)
   Butanal + H2O + NAD+ => Butyrate (n-C4:0) + 2 H+ + NADH  (cytosol)
   Genes: WP_033358342.1

48. Aldehyde dehydrogenase (phenylacetaldehyde, NAD), EC 1.2.1.5
   H2O + NAD+ + Phenylacetaldehyde <=> 2 H+ + NADH + Phenylacetic acid  (cytosol)
   Genes: WP_033357859.1 or WP_052388417.1

49. Phenylacetate-CoA ligase, EC 6.2.1.30
   ATP + CoA + Phenylacetic acid => AMP + Phenylacetyl-CoA + Diphosphate  (cytosol)
   Genes: WP_033357407.1 or WP_033365255.1

50. Ring 1,2-phenylacetyl-CoA epoxidase (NADPH)
   H+ + NADPH + O2 + Phenylacetyl-CoA => H2O + NADP+ + Ring 1,2-epoxyphenylacetyl-CoA  (cytosol)
   Genes: WP_033363272.1 and WP_033363273.1 and WP_033363274.1 and WP_033363275.1 and WP_033363354.1

51. Ring 1,2-epoxyphenylacetyl-CoA isomerase (oxepin-CoA forming)
   Ring 1,2-epoxyphenylacetyl-CoA <=> 2-oxepin-2(3H)-ylideneacetyl-CoA  (cytosol)
   Genes: WP_033362237.1

52. Oxepin-CoA hydrolase/ 3-oxo-5,6-dehydrosuberyl-CoA semialdehyde dehydrogenase (NADP+)
   2-oxepin-2(3H)-ylideneacetyl-CoA + 2 H2O + NADP+ => 3-oxo-5,6-dehydrosuberyl-CoA + 2 H+ + NADPH  (cytosol)
   Genes: WP_033365253.1

53. 3-oxo-5,6-dehydrosuberyl-CoA thiolase, EC 2.3.1.223
   3-oxo-5,6-dehydrosuberyl-CoA + CoA => 2,3-dehydroadipyl-CoA + Acetyl-CoA  (cytosol)
   Genes: WP_033358428.1 and WP_033362237.1

54. 2,3-dehydroadipyl-CoA hydratase, EC 4.2.1.17
   2,3-dehydroadipyl-CoA + H2O <=> (3S)-3-Hydroxyadipyl-CoA  (cytosol)
   Genes: WP_033357987.1 or WP_081971140.1

55. 3-hydroxyadipyl-CoA dehydrogenase (NAD+), EC 1.1.1.35
   (3S)-3-Hydroxyadipyl-CoA + NAD+ <=> H+ + NADH + 3-Oxoadipyl-CoA  (cytosol)

56. Allantoate amidohydrolase, EC 3.5.3.9
   Allantoate + 2 H+ + 2 H2O => CO2 + 2 Ammonium + (-)-Ureidoglycolate  (cytosol)
   Genes: WP_081971685.1

57. N-acetyl-D-mannosamine kinase, EC 2.7.1.60
   N-Acetyl-D-mannosamine + ATP => N-Acetyl-D-mannosamine 6-phosphate + ADP + H+  (cytosol)

58. L-arabinose isomerase, EC 5.3.1.4
   L-Arabinose <=> L-Ribulose  (cytosol)
   Genes: WP_033359001.1

59. L-ribulokinase (L-ribulose), EC 2.7.1.16
   ATP + L-Ribulose => ADP + H+ + L-Ribulose 5-phosphate  (cytosol)
   Genes: WP_033358999.1

60. L-ribulose-phosphate 4-epimerase, EC 5.1.3.4
   L-Ribulose 5-phosphate <=> D-Xylulose 5-phosphate  (cytosol)
   Genes: WP_033359000.1 or WP_081970346.1

61. Arginine deiminase, EC 3.5.3.6
   L-Arginine + H2O => L-Citrulline + Ammonium  (cytosol)
   Genes: WP_033360596.1 or WP_033362417.1

62. 6-phospho-beta-glucosidase
   H2O + 6pgg c => D-Glucose 6-phosphate + D-Glucose  (cytosol)
   Genes: WP_033357347.1 or WP_081970900.1

63. 3,5-cyclic-nucleotide phosphodiesterase
   H2O + Cyclic diguanosine monophosphate => H+ + 5-Phosphoguanylyl(3->5)guanosine  (cytosol)
   Genes: WP_033357026.1 or WP_033359156.1 or WP_033360553.1 or WP_033367220.1 or WP_052386557.1 or WP_052388002.1 or WP_081971148.1

64. Deoxyribokinase, EC 2.7.1.15
   ATP + Deoxyribose => 2-Deoxy-D-ribose 5-phosphate + ADP + H+  (cytosol)
   Genes: WP_033359037.1

65. Deoxyribose-phosphate aldolase, EC 4.1.2.4
   2-Deoxy-D-ribose 5-phosphate => Acetaldehyde + Glyceraldehyde 3-phosphate  (cytosol)
   Genes: WP_033358343.1 or WP_033362652.1

66. Aldehyde dehydrogenase (acetaldehyde, NAD), EC 1.2.1.5
   Acetaldehyde + H2O + NAD+ => Acetate + 2 H+ + NADH  (cytosol)
   Genes: WP_033358342.1 or WP_033362748.1 or WP_052386054.1 or WP_052388417.1 or (WP_033362748.1 and WP_052386054.1)

67. D(-)-tartrate dehydratase, EC 4.2.1.81
   D-tartrate => H2O + Oxaloacetate  (cytosol)
   Genes: WP_033363185.1

68. Beta-fructofuranosidase, EC 3.2.1.26
   H2O + Sucrose 6-phosphate => D-Fructose + D-Glucose 6-phosphate  (cytosol)

69. Formyl-CoA Transferase, EC 2.8.3.16
   Formyl-CoA + Oxalate <=> Formate + Oxalyl-CoA  (cytosol)
   Genes: WP_033365663.1

70. Fructose-1-phosphate kinase, EC 2.7.1.56
   ATP + D-Fructose 1-phosphate => ADP + D-Fructose 1,6-bisphosphate + H+  (cytosol)
   Genes: WP_033364262.1

71. Galactonate dehydratase, EC 4.2.1.6
   D-Galactonate => 2-Dehydro-3-deoxy-D-galactonate + H2O  (cytosol)
   Genes: WP_033360704.1

72. 2-dehydro-3-deoxygalactonokinase, EC 2.7.1.58
   2-Dehydro-3-deoxy-D-galactonate + ATP => 2-Dehydro-3-deoxy-D-galactonate 6-phosphate + ADP + H+  (cytosol)

73. A-galactosidase (melibiose), EC 3.2.1.22
   H2O + Melibiose => D-Galactose + D-Glucose  (cytosol)
   Genes: WP_033360125.1 or WP_033364541.1 or WP_033367046.1 or WP_081970258.1

74. Galactokinase, EC 2.7.1.6
   ATP + D-Galactose <=> ADP + Alpha-D-Galactose 1-phosphate + H+  (cytosol)
   Genes: WP_081971239.1

75. Galactitol-1-phosphate dehydrogenase, EC 1.1.1.251, 1.1.1.
   Galactitol 1-phosphate + NAD+ <=> H+ + NADH + D-Tagatose 6-phosphate  (cytosol)
   Genes: WP_033359292.1 or WP_033366202.1

76. Phosphofructokinase, EC 2.7.1.56
   ATP + D-Tagatose 6-phosphate => ADP + H+ + D-Tagatose 1,6-biphosphate  (cytosol)
   Genes: WP_033367186.1

77. Glucuronate isomerase (D-glucuronate), EC 5.3.1.12
   D-Glucuronate <=> D-Fructuronate  (cytosol)
   Genes: WP_033359146.1

78. Mannonate oxidoreductase, EC 1.1.1.57
   D-Mannonate + NAD+ <=> D-Fructuronate + H+ + NADH  (cytosol)
   Genes: WP_033363711.1 or WP_081970708.1

79. Glucuronate isomerase (D-galacturonate), EC 5.3.1.12
   D-Galacturonate <=> D-Tagaturonate  (cytosol)
   Genes: WP_033359146.1

80. Hydroxypyruvate isomerase, EC 5.3.1.22
   Hydroxypyruvate <=> 2-Hydroxy-3-oxopropanoate  (cytosol)
   Genes: WP_033365713.1

81. Tartronate semialdehyde reductase, EC 1.1.1.60
   2-Hydroxy-3-oxopropanoate + H+ + NADH <=> (R)-Glycerate + NAD+  (cytosol)

82. Hydroxypyruvate reductase (NADH), EC 1.1.1.81
   H+ + Hydroxypyruvate + NADH => (R)-Glycerate + NAD+  (cytosol)
   Genes: WP_033361781.1

83. Hydroxypyruvate reductase (NADPH), EC 1.1.1.81
   H+ + Hydroxypyruvate + NADPH => (R)-Glycerate + NADP+  (cytosol)
   Genes: WP_033361781.1

84. Ketoinositol reductase
   Myo-Inositol + NADP+ <=> H+ + NADPH + 2-Inosose  (cytosol)
   Genes: WP_033363709.1 or WP_033364145.1

85. B-galactosidase, EC 3.2.1.23
   H2O + Lactose => D-Galactose + D-Glucose  (cytosol)
   Genes: WP_033359345.1 or WP_033360406.1 or WP_052386160.1 or WP_052387708.1

86. B-galactosidase, EC 3.2.1.23
   H2O + Lactose => D-Galactose + D-Glucose  (periplasm)
   Genes: WP_033359345.1

87. Malate decarboxylating oxidoreductase (decarboxylating), EC 1.1.1.83
   D-Malate + NAD+ => CO2 + NADH + Pyruvate  (cytosol)
   Genes: WP_033361778.1

88. Methylmalonyl-CoA mutase
   Succinyl-CoA => (S)-Methylmalonyl-CoA  (cytosol)
   Genes: WP_033362313.1

89. Methylmalonyl-CoA epimerase, EC 5.1.99.1
   (R)-Methylmalonyl-CoA <=> (S)-Methylmalonyl-CoA  (cytosol)
   Genes: WP_033357442.1 or WP_052388374.1

90. Methylmalonyl-CoA mutase, EC 5.4.99.2
   Succinyl-CoA => (R)-Methylmalonyl-CoA  (cytosol)
   Genes: WP_033362313.1 or (WP_033357603.1 and WP_033362284.1) or (WP_033361051.1 and WP_052388244.1)

91. D-mannonate hydrolyase, EC 4.2.1.8
   D-Mannonate => 2-Dehydro-3-deoxy-D-gluconate + H2O  (cytosol)

92. 2-dehydro-3-deoxygluconokinase, EC 2.7.1.45
   2-Dehydro-3-deoxy-D-gluconate + ATP => 2-Dehydro-3-deoxy-D-gluconate 6-phosphate + ADP + H+  (cytosol)
   Genes: WP_033357073.1 or WP_033360751.1

93. 2-Oxobutanoate formate lyase, EC 2.3.1.54
   2-Oxobutanoate + CoA => Formate + Propanoyl-CoA  (cytosol)
   Genes: WP_033360163.1 or (WP_033360163.1 and WP_081970854.1)

94. Phosphoglycolate phosphatase, EC 3.1.3.18
   2-Phosphoglycolate + H2O => Glycolate + Phosphate  (cytosol)
   Genes: WP_033360570.1 or WP_081970307.1 or WP_081970621.1 or WP_081971298.1

95. Glycolate oxidase
   Glycolate + Ubiquinone-8 => Glyoxylate + Ubiquinol-8  (cytosol)
   Genes: WP_033363554.1 or (WP_033361211.1 and WP_033361212.1 and WP_033361213.1)

96. Glycolate oxidase
   Glycolate + Menaquinone 8 => Glyoxylate + Menaquinol 8  (cytosol)
   Genes: WP_033363554.1 or (WP_033361211.1 and WP_033361212.1 and WP_033361213.1)

97. Glycolate oxidase
   2-Demethylmenaquinone 8 + Glycolate => 2-Demethylmenaquinol 8 + Glyoxylate  (cytosol)
   Genes: WP_033363554.1 or (WP_033361211.1 and WP_033361212.1 and WP_033361213.1)

98. Phosphomannomutase, EC 5.4.2.8
   D-Mannose 1-phosphate <=> D-Mannose 6-phosphate  (cytosol)
   Genes: WP_033357634.1 or WP_033358345.1 or WP_033362122.1 or WP_033364631.1

99. Mannose 6-phosphate phosphatase
   H2O + D-Mannose 6-phosphate => D-Mannose + Phosphate  (cytosol)
   Genes: WP_081970784.1

100. Hexokinase (D-mannose:ATP), EC 2.7.1.7
   ATP + D-Mannose => ADP + H+ + D-Mannose 6-phosphate  (cytosol)
   Genes: WP_052387831.1

101. L-rhamnose isomerase, EC 5.3.1.14
   L-Rhamnose <=> L-Rhamnulose  (cytosol)
   Genes: WP_033356678.1

102. Rhamnulokinase, EC 2.7.1.5
   ATP + L-Rhamnulose => ADP + H+ + L-Rhamnulose 1-phosphate  (cytosol)
   Genes: WP_033367017.1 or WP_052386026.1

103. Sucrose hydrolyzing enzyme, EC 3.2.1.48
   H2O + Sucrose => D-Fructose + D-Glucose  (cytosol)

104. UDPglucose 4-epimerase, EC 5.1.3.2
   UDPglucose <=> UDPgalactose  (cytosol)
   Genes: WP_033357409.1 or WP_033358319.1 or WP_033360116.1 or WP_033360240.1 or WP_033362295.1 or WP_033363443.1 or WP_033364524.1 or WP_052388072.1

105. Uridine hydrolase, EC 3.2.2.3
   H2O + Uridine => D-Ribose + Uracil  (cytosol)

106. Ribokinase, EC 2.7.1.15
   ATP + D-Ribose => ADP + H+ + Alpha-D-Ribose 5-phosphate  (cytosol)
   Genes: WP_033359037.1

107. Xylose isomerase, EC 5.3.1.5
   D-Xylose <=> D-Xylulose  (cytosol)
   Genes: WP_033359692.1

108. Xylulokinase, EC 2.7.1.17
   ATP + D-Xylulose => ADP + H+ + D-Xylulose 5-phosphate  (cytosol)
   Genes: WP_033359693.1

Genes: WP_033361791.1, WP_033362369.1, WP_033361781.1, WP_081970827.1, WP_033366996.1, WP_033357347.1, WP_081970900.1, WP_033357514.1, WP_081971640.1, WP_033363576.1, WP_033361683.1, WP_033356747.1, WP_033357859.1, WP_052388417.1, WP_033358342.1, WP_033362748.1, WP_052386054.1, WP_081971685.1, WP_052386565.1, WP_081970656.1, WP_033359001.1, WP_033360596.1, WP_033362417.1, WP_033357026.1, WP_033359156.1, WP_033360553.1, WP_033367220.1, WP_052386557.1, WP_052388002.1, WP_081971148.1, WP_033357073.1, WP_033360751.1, WP_033357987.1, WP_081971140.1, WP_033359037.1, WP_033358343.1, WP_033362652.1, WP_033363185.1, WP_033365663.1, WP_033364262.1, WP_033367184.1, WP_033360704.1, WP_081971239.1, WP_033360125.1, WP_033364541.1, WP_033367046.1, WP_081970258.1, WP_033359292.1, WP_033366202.1, WP_033363554.1, WP_033361211.1, WP_033361212.1, WP_033361213.1, WP_033358463.1, WP_033359284.1, WP_033361306.1, WP_033359146.1, WP_052387831.1, WP_033362985.1, WP_033365780.1, WP_033365713.1, WP_033363709.1, WP_033364145.1, WP_033359345.1, WP_033360406.1, WP_052386160.1, WP_052387708.1, WP_033361979.1, WP_033361778.1, WP_033362122.1, WP_033363112.1, WP_033364627.1, WP_033363711.1, WP_081970708.1, WP_033356652.1, WP_033365686.1, WP_033365743.1, WP_081971664.1, WP_033357442.1, WP_052388374.1, WP_033362313.1, WP_033357603.1, WP_033362284.1, WP_033361051.1, WP_052388244.1, WP_081970784.1, WP_033362946.1, WP_033365188.1, WP_033360163.1, WP_081970854.1, WP_033365253.1, WP_033358428.1, WP_033362237.1, WP_033363272.1, WP_033363273.1, WP_033363274.1, WP_033363275.1, WP_033363354.1, WP_033357407.1, WP_033365255.1, WP_033367186.1, WP_033360570.1, WP_081970307.1, WP_081970621.1, WP_081971298.1, WP_033357813.1, WP_033364249.1, WP_052387632.1, WP_033357634.1, WP_033358345.1, WP_033364631.1, WP_033357413.1, WP_033357414.1, WP_033357415.1, WP_052386223.1, WP_033358999.1, WP_033359000.1, WP_081970346.1, WP_033356678.1, WP_033367017.1, WP_052386026.1, WP_033359977.1, WP_033362968.1, WP_033364094.1, WP_052386435.1, WP_081971188.1, WP_033364093.1, WP_033357409.1, WP_033358319.1, WP_033360116.1, WP_033360240.1, WP_033362295.1, WP_033363443.1, WP_033364524.1, WP_052388072.1, WP_033359692.1, WP_033359693.1